One subsystem of EMBL GEMs Bosea robiniae DSM 26672, a genome-scale metabolic model of Bosea robiniae DSM 26672: 109 reactions and 112 genes.
The model file names no subsystems; reactions are grouped by the subsystem or pathway that their identifiers have in BiGG, VMH, KEGG or MetaCyc, so a group may be only a fragment of its pathway.

reaction | equation | compartment | EC | gene rule | PMID
2hh24dd hydratase | H2O + 2-Hydroxyhepta-2-4-dienedioate -> 2,4-Dihydroxyhept-2-enedioate | cytosol | - | WP_091857511.1 | -
2,4-dihydroxyhept-2-ene-1,7-dioic acid aldolase | 2,4-Dihydroxyhept-2-enedioate -> Pyruvate + Succinic semialdehyde | cytosol | 4.1.2.52 | WP_091856639.1 or (WP_091856639.1 and WP_091862476.1) | -
2-dehydro-3-deoxy-6-phosphogalactonate aldolase | 2-Dehydro-3-deoxy-D-galactonate 6-phosphate <-> Glyceraldehyde 3-phosphate + Pyruvate | cytosol | 4.1.2.55 | - | -
Methylisocitrate lyase | Methylisocitrate <-> Pyruvate + Succinate | cytosol | 4.1.3.30 | WP_091862127.1 | -
5-dehydro-D-gluconate reductase | 5-Dehydro-D-gluconate + H+ + NADPH <-> D-Gluconate + NADP+ | cytosol | 1.1.1.69 | WP_091857056.1 | -
Gluconokinase | ATP + D-Gluconate -> 6-Phospho-D-gluconate + ADP + H+ | cytosol | 2.7.1.12 | WP_091856117.1 | -
Arabinose-5-phosphate isomerase | D-Ribulose 5-phosphate <-> D-Arabinose 5-phosphate | cytosol | 5.3.1.13 | WP_091860346.1 | -
N-acetylmuramate 6-phosphate hydrolase | N-acetylmuramate 6-phosphate + H2O -> N-Acetyl-D-glucosamine 6-phosphate + D-Lactate | cytosol | 4.2.1.126 | - | -
N-acetylglucosamine-6-phosphate deacetylase | N-Acetyl-D-glucosamine 6-phosphate + H2O -> Acetate + D-Glucosamine 6-phosphate | cytosol | 3.5.1.25 | WP_091861809.1 | -
Glucosamine-6-phosphate deaminase | D-Glucosamine 6-phosphate + H2O -> D-Fructose 6-phosphate + Ammonium | cytosol | 3.5.99.6 | WP_091861812.1 | -
Mannose-6-phosphate isomerase | D-Mannose 6-phosphate <-> D-Fructose 6-phosphate | cytosol | 5.3.1.8 | WP_061963551.1 or WP_091858084.1 | -
N-acetylmannosamine 6-phosphate epimerase | N-Acetyl-D-mannosamine 6-phosphate <-> N-Acetyl-D-glucosamine 6-phosphate | cytosol | 5.1.3.9 | - | -
N-Acetylneuraminate lyase | N-Acetylneuraminate -> N-Acetyl-D-mannosamine + Pyruvate | cytosol | 4.1.3.3 | WP_091856972.1 | -
N-acetyl-D-mannosamine kinase | N-Acetyl-D-mannosamine + ATP -> N-Acetyl-D-mannosamine 6-phosphate + ADP + H+ | cytosol | 2.7.1.60 | WP_091857240.1 or WP_091861815.1 | -
Alcohol dehydrogenase (glycerol) | D-Glyceraldehyde + H+ + NADH <-> Glycerol + NAD+ | cytosol | 1.1.1.72 | WP_091857063.1 or WP_091862169.1 | -
Glycerol dehydrogenase | Glycerol + NAD+ -> Dihydroxyacetone + H+ + NADH | cytosol | 1.1.1.6 | - | -
Glycerol kinase | ATP + Glycerol -> ADP + Glycerol 3-phosphate + H+ | cytosol | 2.7.1.30 | WP_091859604.1 | -
Glycerol-3-phosphate dehydrogenase (NADP) | Glycerol 3-phosphate + NADP+ <-> Dihydroxyacetone phosphate + H+ + NADPH | cytosol | 1.1.1.94 | WP_091856810.1 | -
Alcohol dehydrogenase (butanol) | NAD+ + Butanol <-> Butanal + H+ + NADH | cytosol | 1.1.1, 1.1.1.- | WP_061966021.1 or WP_091862169.1 | -
Aldehyde dehydrogenase (butanal, NAD) | Butanal + H2O + NAD+ -> Butyrate (n-C4:0) + 2 H+ + NADH | cytosol | - | WP_091855345.1 | -
Acetyl-CoA:butyrate-CoA transferase | Acetyl-CoA + Butyrate (n-C4:0) -> Acetate + Butanoyl-CoA | cytosol | 2.8.3.8 | WP_091857109.1 and WP_091859816.1 | -
Aldehyde dehydrogenase (phenylacetaldehyde, NAD) | H2O + NAD+ + Phenylacetaldehyde <-> 2 H+ + NADH + Phenylacetic acid | cytosol | 1.2.1.5 | WP_091857076.1 or WP_091862264.1 | -
Phenylacetate-CoA ligase | ATP + CoA + Phenylacetic acid -> AMP + Phenylacetyl-CoA + Diphosphate | cytosol | 6.2.1.30 | WP_091855372.1 or WP_091861606.1 | -
Ring 1,2-phenylacetyl-CoA epoxidase (NADPH) | H+ + NADPH + O2 + Phenylacetyl-CoA -> H2O + NADP+ + Ring 1,2-epoxyphenylacetyl-CoA | cytosol | - | - | -
Ring 1,2-epoxyphenylacetyl-CoA isomerase (oxepin-CoA forming) | Ring 1,2-epoxyphenylacetyl-CoA <-> 2-oxepin-2(3H)-ylideneacetyl-CoA | cytosol | - | WP_091855600.1 | -
Oxepin-CoA hydrolase/ 3-oxo-5,6-dehydrosuberyl-CoA semialdehyde dehydrogenase (NADP+) | 2-oxepin-2(3H)-ylideneacetyl-CoA + 2 H2O + NADP+ -> 3-oxo-5,6-dehydrosuberyl-CoA + 2 H+ + NADPH | cytosol | - | WP_091859814.1 | -
3-oxo-5,6-dehydrosuberyl-CoA thiolase | 3-oxo-5,6-dehydrosuberyl-CoA + CoA -> 2,3-dehydroadipyl-CoA + Acetyl-CoA | cytosol | 2.3.1.223 | WP_091855600.1 and WP_091858153.1 | -
2,3-dehydroadipyl-CoA hydratase | 2,3-dehydroadipyl-CoA + H2O <-> (3S)-3-Hydroxyadipyl-CoA | cytosol | 4.2.1.17 | WP_091857080.1 | -
3-hydroxyadipyl-CoA dehydrogenase (NAD+) | (3S)-3-Hydroxyadipyl-CoA + NAD+ <-> H+ + NADH + 3-Oxoadipyl-CoA | cytosol | 1.1.1.35 | WP_091856635.1 | -
Acetyl-CoA:acetoacetyl-CoA transferase | Acetoacetate + Acetyl-CoA -> Acetoacetyl-CoA + Acetate | cytosol | 2.8.3.8 | WP_091857109.1 and WP_091859816.1 | -
Acetyl-CoA:hexanoate-CoA transferase | Acetyl-CoA + Hexanoate (n-C6:0) -> Acetate + Hexanoyl-CoA (n-C6:0CoA) | cytosol | 2.8.3.8 | WP_091857109.1 and WP_091859816.1 | -
Allantoate amidohydrolase | Allantoate + 2 H+ + 2 H2O -> CO2 + 2 Ammonium + (-)-Ureidoglycolate | cytosol | 3.5.3.9 | WP_091856400.1 or WP_091857645.1 | -
L-fucose isomerase | D Arabinose <-> D-Ribulose | cytosol | 5.3.1.3 | WP_091857279.1 | -
3,5-cyclic-nucleotide phosphodiesterase | H2O + Cyclic diguanosine monophosphate -> H+ + 5-Phosphoguanylyl(3->5)guanosine | cytosol | - | WP_061967836.1 or WP_061971764.1 or WP_082617373.1 or WP_091855621.1 or WP_091856045.1 or WP_091859879.1 or WP_091861378.1 | -
Cytidine hydrolase | Cytidine + H2O -> Cytosine + D-Ribose | cytosol | 3.2.2.8 | WP_091861832.1 | -
Ribokinase | ATP + D-Ribose -> ADP + H+ + Alpha-D-Ribose 5-phosphate | cytosol | 2.7.1.15 | WP_091855704.1 or WP_091856088.1 or WP_091857262.1 or WP_091860658.1 | -
Phosphopentomutase | Alpha-D-Ribose 1-phosphate <-> Alpha-D-Ribose 5-phosphate | cytosol | 5.4.2, 5.4.2.2, 5.4.2.7 | WP_091856037.1 | -
Deoxyribokinase | ATP + Deoxyribose -> 2-Deoxy-D-ribose 5-phosphate + ADP + H+ | cytosol | 2.7.1.15 | WP_091860658.1 | -
Deoxyribose-phosphate aldolase | 2-Deoxy-D-ribose 5-phosphate -> Acetaldehyde + Glyceraldehyde 3-phosphate | cytosol | 4.1.2.4 | WP_091857413.1 | -
Aldehyde dehydrogenase (acetaldehyde, NAD) | Acetaldehyde + H2O + NAD+ -> Acetate + 2 H+ + NADH | cytosol | 1.2.1.5 | WP_091855345.1 or WP_091855966.1 or WP_091856018.1 or WP_091857076.1 or WP_091862264.1 or WP_091863068.1 | -
Aldehyde dehydrogenase (acetaldehyde, NADP) | Acetaldehyde + H2O + NADP+ -> Acetate + 2 H+ + NADPH | cytosol | 1.2.1.5 | WP_091855345.1 | -
Phosphopentomutase 2 (deoxyribose) | 2-Deoxy-D-ribose 1-phosphate <-> 2-Deoxy-D-ribose 5-phosphate | cytosol | 5.4.2.7 | WP_091856037.1 | -
D(-)-tartrate dehydratase | D-tartrate -> H2O + Oxaloacetate | cytosol | 4.2.1.81 | WP_091856098.1 | -
2-methylcitrate synthase | H2O + Oxaloacetate + Propanoyl-CoA -> 2-Methylcitrate + CoA + H+ | cytosol | 2.3.3.5 | - | -
2-methylcitrate dehydratase | 2-Methylcitrate -> Cis-2-Methylaconitate + H2O | cytosol | 4.2.1.79 | WP_091862124.1 | -
2-methylisocitrate dehydratase | Cis-2-Methylaconitate + H2O <-> Methylisocitrate | cytosol | 4.2.1.99 | WP_091862497.1 | -
Glycerol-2-phosphate phosphatase | Glycerol 2-phosphate + H2O -> Glycerol + Phosphate | cytosol | 3.1.3.19 | WP_061969866.1 or WP_091857518.1 | -
Galactarate dehydratase | D-Galactarate -> 5-Dehydro-4-deoxy-D-glucarate + H2O | cytosol | 4.2.1.42 | WP_091861170.1 | -
5-dehydro-4-deoxyglucarate aldolase | 5-Dehydro-4-deoxy-D-glucarate -> 2-Hydroxy-3-oxopropanoate + Pyruvate | cytosol | 4.1.2.20 | WP_091856639.1 | -
Hydroxypyruvate isomerase | Hydroxypyruvate <-> 2-Hydroxy-3-oxopropanoate | cytosol | 5.3.1.22 | WP_091856228.1 | -
Tartronate semialdehyde reductase | 2-Hydroxy-3-oxopropanoate + H+ + NADH <-> (R)-Glycerate + NAD+ | cytosol | 1.1.1.60 | WP_091856833.1 or WP_091856834.1 or WP_091857586.1 | -
L-galactonate oxidoreductase | L-Galactonate + NAD+ -> H+ + NADH + D-Tagaturonate | cytosol | 1.1.1. | - | -
Glucuronate isomerase (D-galacturonate) | D-Galacturonate <-> D-Tagaturonate | cytosol | 5.3.1.12 | WP_091860739.1 | -
Galactonate dehydratase | D-Galactonate -> 2-Dehydro-3-deoxy-D-galactonate + H2O | cytosol | 4.2.1.6 | WP_091855413.1 | -
2-dehydro-3-deoxygalactonokinase | 2-Dehydro-3-deoxy-D-galactonate + ATP -> 2-Dehydro-3-deoxy-D-galactonate 6-phosphate + ADP + H+ | cytosol | 2.7.1.58 | WP_091857261.1 | -
Glucuronate isomerase (D-glucuronate) | D-Glucuronate <-> D-Fructuronate | cytosol | 5.3.1.12 | WP_091860739.1 | -
Mannonate oxidoreductase | D-Mannonate + NAD+ <-> D-Fructuronate + H+ + NADH | cytosol | 1.1.1.57 | WP_091860049.1 | -
Hexokinase (D-fructose:ATP) | ATP + D-Fructose -> ADP + D-Fructose 6-phosphate + H+ | cytosol | 2.7.1.4 | WP_091857343.1 or WP_091862710.1 | -
Hydroxypyruvate reductase (NADH) | H+ + Hydroxypyruvate + NADH -> (R)-Glycerate + NAD+ | cytosol | 1.1.1.81 | WP_061963494.1 or WP_061968419.1 or WP_091855458.1 or WP_091856965.1 or WP_091860676.1 | -
Hydroxypyruvate reductase (NADPH) | H+ + Hydroxypyruvate + NADPH -> (R)-Glycerate + NADP+ | cytosol | 1.1.1.81 | WP_061963494.1 | -
L-idonate 5-dehydrogenase | 5-Dehydro-D-gluconate + H+ + NADH <-> L-Idonate + NAD+ | cytosol | 1.1.1.366 | WP_091857057.1 | -
L-indonate 5-dehydrogenase (NADP) | 5-Dehydro-D-gluconate + H+ + NADPH -> L-Idonate + NADP+ | cytosol | 1.1.1.264 | WP_091857057.1 | -
Ketoinositol reductase | Myo-Inositol + NADP+ <-> H+ + NADPH + 2-Inosose | cytosol | - | WP_091856709.1 | -
B-galactosidase | H2O + Lactose -> D-Galactose + D-Glucose | cytosol | 3.2.1.23 | WP_091858786.1 | -
Galactokinase | ATP + D-Galactose <-> ADP + Alpha-D-Galactose 1-phosphate + H+ | cytosol | 2.7.1.6 | - | -
UDPglucose--hexose-1-phosphate uridylyltransferase | Alpha-D-Galactose 1-phosphate + UDPglucose <-> D-Glucose 1-phosphate + UDPgalactose | cytosol | 2.7.7.12 | - | -
Maltodextrin phosphorylase (maltopentaose) | Maltopentaose + Phosphate <-> D-Glucose 1-phosphate + Maltotetraose | cytosol | 2.4.1.1 | - | -
Maltodextrin phosphorylase (maltohexaose) | Maltohexaose + Phosphate <-> D-Glucose 1-phosphate + Maltopentaose | cytosol | 2.4.1.1 | - | -
Maltodextrin phosphorylase (maltoheptaose) | Maltoheptaose + Phosphate <-> D-Glucose 1-phosphate + Maltohexaose | cytosol | 2.4.1.1 | - | -
Phosphoglucomutase | D-Glucose 1-phosphate <-> D-Glucose 6-phosphate | cytosol | 5.4.2.5 | WP_061969809.1 or WP_091856328.1 or WP_091857061.1 or WP_091857074.1 | -
Alpha,alpha-trehalose-phosphate synthase (UDP-forming) | D-Glucose 6-phosphate + UDPglucose -> H+ + Alpha,alpha'-Trehalose 6-phosphate + UDP | cytosol | 2.4.1.15 | WP_091856007.1 | -
Trehalose-phosphatase | H2O + Alpha,alpha'-Trehalose 6-phosphate -> Phosphate + Trehalose | cytosol | 3.1.3.12 | WP_061965177.1 or WP_091856007.1 | -
Alpha,alpha-trehalase | H2O + Trehalose -> 2 D-Glucose | cytosol | 3.2.1.28 | - | -
Maltodextrin glucosidase (maltotetraose) | H2O + Maltotetraose -> D-Glucose + Maltotriose | cytosol | - | - | -
Maltodextrin glucosidase (maltotriose) | H2O + Maltotriose -> D-Glucose + Maltose | cytosol | 3.2.1.20 | - | -
UDPglucose 4-epimerase | UDPglucose <-> UDPgalactose | cytosol | 5.1.3.2 | WP_061970081.1 or WP_091855369.1 or WP_091856823.1 or WP_091858847.1 or WP_091862828.1 | -
B-galactosidase | H2O + Lactose -> D-Galactose + D-Glucose | periplasm | 3.2.1.23 | WP_091858786.1 or WP_091861438.1 | -
Lactaldehyde dehydrogenase | H2O + L-Lactaldehyde + NAD+ -> 2 H+ + L-Lactate + NADH | cytosol | 1.2.1.22 | WP_091855345.1 or WP_091857063.1 | -
Lacaldehyde reductase (S-propane-1,2-diol forming) | H+ + L-Lactaldehyde + NADH <-> (S)-Propane-1,2-diol + NAD+ | cytosol | 1.1.1.77 | WP_061966021.1 | -
Malate decarboxylating oxidoreductase (decarboxylating) | D-Malate + NAD+ -> CO2 + NADH + Pyruvate | cytosol | 1.1.1.83 | WP_091855346.1 or WP_091855853.1 | -
Methylmalonyl-CoA mutase | Succinyl-CoA -> (S)-Methylmalonyl-CoA | cytosol | - | WP_091859925.1 | -
Methylmalonyl-CoA epimerase | (R)-Methylmalonyl-CoA <-> (S)-Methylmalonyl-CoA | cytosol | 5.1.99.1 | WP_091859718.1 or WP_091860448.1 | -
Methylmalonyl-CoA mutase | Succinyl-CoA -> (R)-Methylmalonyl-CoA | cytosol | 5.4.99.2 | WP_091856397.1 or WP_091859925.1 or (WP_091855736.1 and WP_091855738.1) | -
D-mannonate hydrolyase | D-Mannonate -> 2-Dehydro-3-deoxy-D-gluconate + H2O | cytosol | 4.2.1.8 | WP_091855701.1 | -
2-dehydro-3-deoxygluconokinase | 2-Dehydro-3-deoxy-D-gluconate + ATP -> 2-Dehydro-3-deoxy-D-gluconate 6-phosphate + ADP + H+ | cytosol | 2.7.1.45 | WP_091856218.1 | -
2-oxopent-4-enoate hydratase | H2O + 2-Oxopent-4-enoate -> 4-Hydroxy-2-oxopentanoate | cytosol | 4.2.1.80 | WP_091857511.1 | -
Phosphoglycolate phosphatase | 2-Phosphoglycolate + H2O -> Glycolate + Phosphate | cytosol | 3.1.3.18 | WP_091855664.1 or WP_091856758.1 or WP_091860882.1 or WP_091861264.1 | -
Glycolate oxidase | Glycolate + Ubiquinone-8 -> Glyoxylate + Ubiquinol-8 | cytosol | - | (WP_091855800.1 and WP_091855801.1) or (WP_091855799.1 and WP_091855800.1 and WP_091855801.1) | -
Glycolate oxidase | Glycolate + Menaquinone 8 -> Glyoxylate + Menaquinol 8 | cytosol | - | (WP_091855800.1 and WP_091855801.1) or (WP_091855799.1 and WP_091855800.1 and WP_091855801.1) | -
Glycolate oxidase | 2-Demethylmenaquinone 8 + Glycolate -> 2-Demethylmenaquinol 8 + Glyoxylate | cytosol | - | (WP_091855800.1 and WP_091855801.1) or (WP_091855799.1 and WP_091855800.1 and WP_091855801.1) | -
Phosphomannomutase | D-Mannose 1-phosphate <-> D-Mannose 6-phosphate | cytosol | 5.4.2.8 | WP_061963551.1 or WP_091858150.1 | -
Mannose 6-phosphate phosphatase | H2O + D-Mannose 6-phosphate -> D-Mannose + Phosphate | cytosol | - | WP_091855931.1 | -
Hexokinase (D-mannose:ATP) | ATP + D-Mannose -> ADP + H+ + D-Mannose 6-phosphate | cytosol | 2.7.1.7 | - | -
Uridine hydrolase | H2O + Uridine -> D-Ribose + Uracil | cytosol | 3.2.2.3 | WP_091861832.1 | -
4-methyl-2-oxopentaoate dehydrogenase (ferredoxin) | 4-Methyl-2-oxopentanoate + CoA + Ferredoxin (oxidized form 4:2) <-> CO2 + H+ + Isovaleryl-CoA + Ferredoxin (reduced form 4:2) | cytosol | - | - | -
Xylose isomerase | D-Xylose <-> D-Xylulose | cytosol | 5.3.1.5 | - | -
Xylulokinase | ATP + D-Xylulose -> ADP + H+ + D-Xylulose 5-phosphate | cytosol | 2.7.1.17 | WP_091856759.1 | -
L-ribulose-phosphate 4-epimerase | L-Ribulose 5-phosphate <-> D-Xylulose 5-phosphate | cytosol | 5.1.3.4 | WP_061969843.1 | -
L-xylulokinase | ATP + L-Xylulose -> ADP + H+ + L-Xylulose 5-phosphate | cytosol | 2.7.1.53 | - | -
L-xylulose 5-phosphate 3-epimerase | L-Xylulose 5-phosphate -> L-Ribulose 5-phosphate | cytosol | 5.1.3.22 | - | -
Acetate-CoA ligase (ADP-forming) | ATP + CoA + Propionate (n-C3:0) -> ADP + Phosphate + Propanoyl-CoA | cytosol | 6.2.1.13 | WP_061970564.1 | -
Phosphate acetyltransferase | Phosphate + Propanoyl-CoA -> CoA + Propanoyl phosphate | cytosol | 2.3.1.8 | - | -
Propionate kinase | ADP + Propanoyl phosphate <-> ATP + Propionate (n-C3:0) | cytosol | 2.7.2.15 | WP_061965177.1 or WP_091862349.1 | -
Formyl-CoA Transferase | Formyl-CoA + Oxalate <-> Formate + Oxalyl-CoA | cytosol | 2.8.3.16 | WP_091857084.1 | -
Oxalyl-CoA decarboxylase | H+ + Oxalyl-CoA -> CO2 + Formyl-CoA | cytosol | 4.1.1.8 | - | -
Gamma-glutamyl-gamma aminobutyric acid dehydrogenase | Gamma-glutamyl-gamma-butyraldehyde + H2O + NADP+ <-> Gamma-glutamyl-gamma aminobutyric acid + 2 H+ + NADPH | cytosol | 1.2.1.- | WP_091855345.1 or WP_091857076.1 | -
Gamma-glutamyl-gamma-aminobutyric acid hydrolase | Gamma-glutamyl-gamma aminobutyric acid + H2O -> 4-Aminobutanoate + L-Glutamate | cytosol | 3.5.1.94 | - | -
Gamma glutamyl putrescine synthase | ATP + L-Glutamate + Putrescine -> ADP + Gamma-glutamyl-putrescine + H+ + Phosphate | cytosol | 6.3.1.11 | - | -
Gamma glutamyl putrescine oxidase | Gamma-glutamyl-putrescine + H2O + O2 -> Gamma-glutamyl-gamma-butyraldehyde + Hydrogen peroxide + Ammonium | cytosol | - | WP_091855483.1 | -

Genes: WP_091857511.1, WP_091857056.1, WP_091860346.1, WP_091857109.1, WP_091859816.1, WP_061970564.1, WP_091856972.1, WP_091861809.1, WP_091857063.1, WP_091862169.1, WP_061966021.1, WP_091857076.1, WP_091862264.1, WP_091855345.1, WP_091855966.1, WP_091856018.1, WP_091863068.1, WP_091856400.1, WP_091857645.1, WP_091857240.1, WP_091861815.1, WP_091857279.1, WP_061967836.1, WP_061971764.1, WP_082617373.1, WP_091855621.1, WP_091856045.1, WP_091859879.1, WP_091861378.1, WP_091861832.1, WP_091857261.1, WP_091856218.1, WP_091857080.1, WP_091856639.1, WP_091862476.1, WP_091860658.1, WP_091857413.1, WP_091856098.1, WP_091857084.1, WP_061969866.1, WP_091857518.1, WP_091856810.1, WP_091861812.1, WP_091861170.1, WP_091855413.1, WP_091855483.1, WP_091855800.1, WP_091855801.1, WP_091855799.1, WP_091859604.1, WP_091856117.1, WP_091860739.1, WP_091856635.1, WP_091857343.1, WP_091862710.1, WP_091856228.1, WP_061963494.1, WP_061968419.1, WP_091855458.1, WP_091856965.1, WP_091860676.1, WP_091857057.1, WP_091856709.1, WP_091858786.1, WP_091861438.1, WP_091855346.1, WP_091855853.1, WP_061963551.1, WP_091858084.1, WP_091860049.1, WP_091862124.1, WP_091862127.1, WP_091862497.1, WP_091859718.1, WP_091860448.1, WP_091859925.1, WP_091856397.1, WP_091855736.1, WP_091855738.1, WP_091855931.1, WP_091855701.1, WP_091859814.1, WP_091855600.1, WP_091858153.1, WP_091855372.1, WP_091861606.1, WP_091855664.1, WP_091856758.1, WP_091860882.1, WP_091861264.1, WP_061969809.1, WP_091856328.1, WP_091857061.1, WP_091857074.1, WP_091858150.1, WP_061965177.1, WP_091862349.1, WP_091856037.1, WP_091855704.1, WP_091856088.1, WP_091857262.1, WP_061969843.1, WP_091856007.1, WP_091856833.1, WP_091856834.1, WP_091857586.1, WP_061970081.1, WP_091855369.1, WP_091856823.1, WP_091858847.1, WP_091862828.1, WP_091856759.1

Subsystem: Alternate Carbon Metabolism